# RNA processing > ribonuclease activities > protein-only ribonuclease (RNase P)

Organism: Punica granatum
Source: MapMan bin assignment (PLAZA 5.0)

Genes assigned to this bin (4):
PGR119G0166 PGR042G2492 PGR142G0568 PGR142G3444

Identifier: 16.6.2
Parent bin: RNA processing > ribonuclease activities
